MapMan bin: Protein biosynthesis > organelle machinery > plastidial ribosome > large ribosomal subunit proteome > component psRPL1
Species: Glycine max
Database: MapMan bin assignment (PLAZA 5.0)
Identifier: 17.7.2.1.1
Parent bin: Protein biosynthesis > organelle machinery > plastidial ribosome > large ribosomal subunit proteome

Genes assigned to this bin (2):
- LOC100819124 (50S ribosomal protein L1, chloroplastic)
- LOC100808549 (50S ribosomal protein L1, chloroplastic)
